One subsystem of EMBL GEMs Pedobacter psychrophilus CCM 8644, a genome-scale metabolic model of Pedobacter psychrophilus CCM 8644: 6 reactions and 5 genes.
The model file names no subsystems; reactions are grouped by the subsystem or pathway that their identifiers have in BiGG, VMH, KEGG or MetaCyc, so a group may be only a fragment of its pathway.

1. Lysine oxygenase, EC 1.13.12.2
   L-Lysine + O2 -> CO2 + H+ + H2O + 5-Aminopentanamide  (cytosol)

2. APENTAMAH, EC 3.5.1.30
   H2O + 5-Aminopentanamide -> 5-Aminopentanoate + Ammonia  (cytosol)
   Genes: WP_068821864.1

3. 5-aminopentanoate:2-oxoglutarate aminotransferase, EC 2.6.1.48
   2-Oxoglutarate + 5-Aminopentanoate <-> L-Glutamate + 5-Oxopentanoate  (cytosol)

4. Glutarate-semialdehyde:NAD+ oxidoreductase, EC 1.2.1.20
   H2O + NAD+ + 5-Oxopentanoate -> 2 H+ + NADH + Glutarate  (cytosol)
   Genes: WP_068821225.1 or WP_068822469.1

5. Glutaryl-CoA synthetase, EC 6.2.1.6
   ATP + CoA + Glutarate -> ADP + Phosphate + Glutaryl-CoA  (cytosol)
   Genes: WP_068820903.1

6. Glutaryl-CoA dehydrogenase (citosol), EC 1.3.99.7
   FAD + H+ + Glutaryl-CoA -> Crotonoyl-CoA + CO2 + FADH2  (cytosol)
   Genes: WP_068821898.1

Genes: WP_068821864.1, WP_068820903.1, WP_068821898.1, WP_068821225.1, WP_068822469.1

Subsystem: Lysine metabolism